Pathway: Glyoxylate and dicarboxylate metabolism - Roseimicrobium sp. ORNL1
KEGG pathway roo00630
Organism: Roseimicrobium sp. ORNL1 (Prokaryotes > Bacteria > Verrucomicrobiota > Roseimicrobium)
Genes are placed on KEGG's reference pathway by orthology. The organism may not use every step.
Class: Metabolism > Carbohydrate metabolism

## Glyoxylate cycle (module M00012, partly present)
(1) Acetyl-CoA + Oxaloacetate <=> Citrate. Citrate + CoA <=> Acetyl-CoA + H2O + Oxaloacetate (R00351, EC 2.3.3.1). Catalysed by citrate synthase: G5S37_04045.
(2) Citrate <=> cis-Aconitate. Citrate <=> cis-Aconitate + H2O (R01325, EC 4.2.1.3). Catalysed by aconitate hydratase: acnA (G5S37_01860).
(3) cis-Aconitate <=> Isocitrate. Isocitrate <=> cis-Aconitate + H2O (R01900, EC 4.2.1.3). Catalysed by aconitate hydratase: acnA.
(4) Isocitrate => Glyoxylate. Reaction R00479. No gene is listed for this step.
(5) Acetyl-CoA + Glyoxylate => (S)-Malate. Reaction R00472 or R00473 then R10612. No gene is listed for this step.
(6) (S)-Malate <=> Oxaloacetate. (S)-Malate + NAD+ <=> Oxaloacetate + NADH + H+ (R00342, EC 1.1.1.37). Catalysed by malate dehydrogenase: G5S37_07710.

## Further reactions
* Acetyl-CoA => Acetoacetyl-CoA. 2 Acetyl-CoA <=> CoA + Acetoacetyl-CoA (R00238, EC 2.3.1.9). Catalysed by acetyl-CoA C-acetyltransferase: G5S37_03490.
* 2-Phosphoglycolate => Glycolate. 2-Phosphoglycolate + H2O <=> Glycolate + Orthophosphate (R01334, EC 3.1.3.18). Catalysed by phosphoglycolate phosphatase: G5S37_08860, G5S37_11025, G5S37_20100.
* Glycolate + Oxygen <=> Glyoxylate + Hydrogen peroxide (R00475, EC 1.1.3.15). Catalysed by glycolate dehydrogenase FAD-linked subunit: G5S37_26675, G5S37_13570; glycolate dehydrogenase iron-sulfur subunit: G5S37_13585.
* Glycine => L-Serine. 5,10-Methylenetetrahydrofolate + Glycine + H2O <=> Tetrahydrofolate + L-Serine (R00945, EC 2.1.2.1). Catalysed by glycine hydroxymethyltransferase: G5S37_21940, G5S37_03050.
* Hydroxypyruvate => D-Glycerate. D-Glycerate + NAD+ <=> Hydroxypyruvate + NADH + H+ (R01388, EC 1.1.1.29). Catalysed by glycerate dehydrogenase: G5S37_12855.
* Glycine => Ammonia. Glycine + Tetrahydrofolate + NAD+ <=> 5,10-Methylenetetrahydrofolate + Ammonia + CO2 + NADH + H+ (R01221, EC 1.4.1.27). Catalysed by glycine cleavage system P protein (glycine dehydrogenase): gcvP (G5S37_02560); dihydrolipoyl dehydrogenase: lpdA (G5S37_30105); glycine cleavage system T protein (aminomethyltransferase): gcvT (G5S37_02550); glycine cleavage system H protein: gcvH (G5S37_02555), G5S37_03885.
* Formate <=> CO2. Formate + NAD+ <=> H+ + CO2 + NADH (R00519, EC 1.17.1.9). Catalysed by formate dehydrogenase iron-sulfur subunit: G5S37_05310.
* Glycolate => Glyoxylate. Glycolate + Acceptor <=> Glyoxylate + Reduced acceptor (R00476, EC 1.1.99.14). Catalysed by glycolate dehydrogenase FAD-linked subunit: G5S37_26675, G5S37_13570; glycolate dehydrogenase iron-sulfur subunit: G5S37_13585.
* Glycolate <=> Glyoxylate. Glycolate + NAD+ <=> Glyoxylate + NADH + H+ (R00717, EC 1.1.1.29). Catalysed by glycerate dehydrogenase: G5S37_12855.
* L-Glutamate => L-Glutamine. ATP + L-Glutamate + Ammonia <=> ADP + Orthophosphate + L-Glutamine (R00253, EC 6.3.1.2). Catalysed by glutamine synthetase: G5S37_17455.
* Hydroxypyruvate <=> 2-Hydroxy-3-oxopropanoate (R01394, EC 5.3.1.22). Catalysed by hydroxypyruvate isomerase: G5S37_28695.
* D-Glycerate => 2-Phospho-D-glycerate. D-Glycerate + ATP <=> 2-Phospho-D-glycerate + ADP (R08572, EC 2.7.1.165). Catalysed by glycerate 2-kinase: G5S37_05790.
* Acetate => Acetyl-CoA. ATP + Acetate + CoA <=> AMP + Diphosphate + Acetyl-CoA (R00235, EC 6.2.1.1). Catalysed by acetyl-CoA synthetase: acs (G5S37_29135).
* 4-Hydroxy-2-oxoglutarate <=> Pyruvate + Glyoxylate (R00470, EC 4.1.3.42). Catalysed by 2-dehydro-3-deoxyphosphogluconate aldolase / (4S)-4-hydroxy-2-oxoglutarate aldolase: eda (G5S37_07335), eda (G5S37_17105).
* N-Formylderivatives => Formate. Formamide + H2O <=> Formate + Ammonia (R00524, EC 3.5.1.49). Catalysed by formamidase: G5S37_05255.
* N-Formylderivatives => Formate. 10-Formyltetrahydrofolate + H2O <=> Formate + Tetrahydrofolate (R00944, EC 3.5.1.10). Catalysed by formyltetrahydrofolate deformylase: purU (G5S37_21770).
* N-Formylderivatives => Formate. L-Formylkynurenine + H2O <=> Formate + L-Kynurenine (R01959, EC 3.5.1.9). Catalysed by arylformamidase: G5S37_31135.

## Modules complete in this genome
* Glycine cleavage system (M00621)
